Valine, leucine and isoleucine degradation - Streptomyces cynarae
KEGG pathway scyn00280
Organism: Streptomyces cynarae (Prokaryotes > Bacteria > Actinomycetota > Streptomyces)
Derived from the reference map by orthology, which does not show that the pathway is active here.
Class: Metabolism > Amino acid metabolism

Leucine degradation, leucine => acetoacetate + acetyl-CoA (module M00036, partly present)
Step 1: L-Leucine <=> 4-Methyl-2-oxopentanoate. L-Leucine + 2-Oxoglutarate <=> 4-Methyl-2-oxopentanoate + L-Glutamate (R01090, EC 2.6.1.42). Catalysed by branched-chain amino acid aminotransferase: N8I84_08430, N8I84_27965.
Step 2: 4-Methyl-2-oxopentanoate + Enzyme N6-(lipoyl)lysine => [Dihydrolipoyllysine-residue (2-methylpropanoyl)transferase] S-(3-methylbutanoyl)dihydrolipoyllysine. 4-Methyl-2-oxopentanoate + Thiamin diphosphate <=> 3-Methyl-1-hydroxybutyl-ThPP + CO2 (R07601, EC 1.2.4.4). Catalysed by 2-oxoisovalerate dehydrogenase E1 component subunit alpha: pdhA (N8I84_21105), pdhA (N8I84_21155); 2-oxoisovalerate dehydrogenase E1 component subunit beta: N8I84_21110, N8I84_21160. Then: 3-Methyl-1-hydroxybutyl-ThPP + Enzyme N6-(lipoyl)lysine <=> [Dihydrolipoyllysine-residue (2-methylpropanoyl)transferase] S-(3-methylbutanoyl)dihydrolipoyllysine + Thiamin diphosphate (R07602, EC 1.2.4.4). Catalysed by 2-oxoisovalerate dehydrogenase E1 component subunit alpha: pdhA; 2-oxoisovalerate dehydrogenase E1 component subunit beta: N8I84_21110, N8I84_21160.
Step 3: [Dihydrolipoyllysine-residue (2-methylpropanoyl)transferase] S-(3-methylbutanoyl)dihydrolipoyllysine => 3-Methylbutanoyl-CoA + Enzyme N6-(dihydrolipoyl)lysine. 3-Methylbutanoyl-CoA + Enzyme N6-(dihydrolipoyl)lysine <=> CoA + [Dihydrolipoyllysine-residue (2-methylpropanoyl)transferase] S-(3-methylbutanoyl)dihydrolipoyllysine (R04097, EC 2.3.1.168). Catalysed by 2-oxoisovalerate dehydrogenase E2 component (dihydrolipoyl transacylase): N8I84_21115, N8I84_21165.
Step 4: Enzyme N6-(dihydrolipoyl)lysine => Enzyme N6-(lipoyl)lysine. Enzyme N6-(dihydrolipoyl)lysine + NAD+ <=> Enzyme N6-(lipoyl)lysine + NADH + H+ (R07618, EC 1.8.1.4). Catalysed by dihydrolipoyl dehydrogenase: lpdA (N8I84_12095), lpdA (N8I84_34495).
Step 5: From the product of step 3: 3-Methylbutanoyl-CoA => 3-Methylcrotonyl-CoA. 3-Methylbutanoyl-CoA + FAD <=> 3-Methylcrotonyl-CoA + FADH2 (R04095, EC 1.3.8.7). Catalysed by acyl-CoA dehydrogenase: N8I84_09310, N8I84_30155.
Step 6: 3-Methylcrotonyl-CoA => 3-Methylglutaconyl-CoA. ATP + 3-Methylcrotonyl-CoA + HCO3- <=> ADP + Orthophosphate + 3-Methylglutaconyl-CoA (R04138, EC 6.4.1.4). Catalysed by 3-methylcrotonyl-CoA carboxylase alpha subunit: N8I84_15315; 3-methylcrotonyl-CoA carboxylase beta subunit: N8I84_15310.
Step 7: 3-Methylglutaconyl-CoA <=> (S)-3-Hydroxy-3-methylglutaryl-CoA. Reaction R02085. No gene is listed for this step.
Step 8: (S)-3-Hydroxy-3-methylglutaryl-CoA => Acetoacetate. (S)-3-Hydroxy-3-methylglutaryl-CoA <=> Acetyl-CoA + Acetoacetate (R01360, EC 4.1.3.4). Catalysed by hydroxymethylglutaryl-CoA lyase: N8I84_15320.

Propanoyl-CoA metabolism, propanoyl-CoA => succinyl-CoA (module M00741, partly present)
Step 1: Propanoyl-CoA => (S)-Methylmalonyl-CoA. ATP + Propanoyl-CoA + HCO3- <=> ADP + Orthophosphate + (S)-Methylmalonyl-CoA (R01859, EC 6.4.1.3). Catalysed by acetyl-CoA/propionyl-CoA/long-chain acyl-CoA carboxylase, biotin carboxylase, biotin carboxyl carrier protein: N8I84_24980; propionyl-CoA/long-chain acyl-CoA carboxylase carboxyl transferase subunit: N8I84_25005; acyl-CoA carboxylase epsilon subunit: N8I84_25000.
Step 2: (S)-Methylmalonyl-CoA <=> (R)-Methylmalonyl-CoA. (R)-Methylmalonyl-CoA <=> (S)-Methylmalonyl-CoA (R02765, EC 5.1.99.1). Catalysed by methylmalonyl-CoA/ethylmalonyl-CoA epimerase: N8I84_01000, mce (N8I84_27290).
Step 3: (R)-Methylmalonyl-CoA <=> Succinyl-CoA (R00833, EC 5.4.99.2). Catalysed by methylmalonyl-CoA mutase, N-terminal domain: N8I84_24740.

Further reactions
3-Methyl-2-oxobutanoic acid + Thiamin diphosphate => 2-Methyl-1-hydroxypropyl-ThPP. 3-Methyl-2-oxobutanoic acid + Thiamin diphosphate <=> 2-Methyl-1-hydroxypropyl-ThPP + CO2 (R07599, EC 1.2.4.4). Catalysed by 2-oxoisovalerate dehydrogenase E1 component subunit alpha: pdhA; 2-oxoisovalerate dehydrogenase E1 component subunit beta: N8I84_21110, N8I84_21160.
2-Methyl-1-hydroxypropyl-ThPP + Enzyme N6-(lipoyl)lysine <=> [Dihydrolipoyllysine-residue (2-methylpropanoyl)transferase] S-(2-methylpropanoyl)dihydrolipoyllysine + Thiamin diphosphate (R07600, EC 1.2.4.4). Catalysed by 2-oxoisovalerate dehydrogenase E1 component subunit alpha: pdhA; 2-oxoisovalerate dehydrogenase E1 component subunit beta: N8I84_21110, N8I84_21160.
(S)-3-Methyl-2-oxopentanoic acid + Thiamin diphosphate => 2-Methyl-1-hydroxybutyl-ThPP. (S)-3-Methyl-2-oxopentanoic acid + Thiamin diphosphate <=> 2-Methyl-1-hydroxybutyl-ThPP + CO2 (R07603, EC 1.2.4.4). Catalysed by 2-oxoisovalerate dehydrogenase E1 component subunit alpha: pdhA; 2-oxoisovalerate dehydrogenase E1 component subunit beta: N8I84_21110, N8I84_21160.
Enzyme N6-(lipoyl)lysine + 2-Methyl-1-hydroxybutyl-ThPP => [Dihydrolipoyllysine-residue (2-methylpropanoyl)transferase] S-(2-methylbutanoyl)dihydrolipoyllysine + Thiamin diphosphate. 2-Methyl-1-hydroxybutyl-ThPP + Enzyme N6-(lipoyl)lysine <=> [Dihydrolipoyllysine-residue (2-methylpropanoyl)transferase] S-(2-methylbutanoyl)dihydrolipoyllysine + Thiamin diphosphate (R07604, EC 1.2.4.4). Catalysed by 2-oxoisovalerate dehydrogenase E1 component subunit alpha: pdhA; 2-oxoisovalerate dehydrogenase E1 component subunit beta: N8I84_21110, N8I84_21160.
[Dihydrolipoyllysine-residue (2-methylpropanoyl)transferase] S-(2-methylbutanoyl)dihydrolipoyllysine => (S)-2-Methylbutanoyl-CoA + Enzyme N6-(dihydrolipoyl)lysine. (S)-2-Methylbutanoyl-CoA + Enzyme N6-(dihydrolipoyl)lysine <=> CoA + [Dihydrolipoyllysine-residue (2-methylpropanoyl)transferase] S-(2-methylbutanoyl)dihydrolipoyllysine (R03174, EC 2.3.1.168). Catalysed by 2-oxoisovalerate dehydrogenase E2 component (dihydrolipoyl transacylase): N8I84_21115, N8I84_21165.
(S)-2-Methylbutanoyl-CoA => 2-Methylbut-2-enoyl-CoA. (S)-2-Methylbutanoyl-CoA + Acceptor <=> 2-Methylbut-2-enoyl-CoA + Reduced acceptor (R03172, EC 1.3.8.5, 1.3.8.7). Catalysed by acyl-CoA dehydrogenase: N8I84_09310, N8I84_30155; short-chain 2-methylacyl-CoA dehydrogenase: N8I84_15325.
2-Methylbut-2-enoyl-CoA => (2S,3S)-3-Hydroxy-2-methylbutanoyl-CoA. (2S,3S)-3-Hydroxy-2-methylbutanoyl-CoA <=> 2-Methylbut-2-enoyl-CoA + H2O (R04204, EC 4.2.1.17). Catalysed by enoyl-CoA hydratase: N8I84_03730, N8I84_27575; 3-hydroxyacyl-CoA dehydrogenase / enoyl-CoA hydratase / 3-hydroxybutyryl-CoA epimerase: N8I84_34125.
(2S,3S)-3-Hydroxy-2-methylbutanoyl-CoA <=> 2-Methylacetoacetyl-CoA. (2S,3S)-3-Hydroxy-2-methylbutanoyl-CoA + NAD+ <=> 2-Methylacetoacetyl-CoA + NADH + H+ (R04203, EC 1.1.1.35). Catalysed by 3-hydroxyacyl-CoA dehydrogenase / enoyl-CoA hydratase / 3-hydroxybutyryl-CoA epimerase: N8I84_34125.
2-Methylacetoacetyl-CoA => Propanoyl-CoA + Acetyl-CoA. Propanoyl-CoA + Acetyl-CoA <=> CoA + 2-Methylacetoacetyl-CoA (R00927, EC 2.3.1.16). Catalysed by acetyl-CoA acyltransferase: N8I84_07240, N8I84_11290, N8I84_12965, N8I84_30270.
Acetyl-CoA <=> Acetoacetyl-CoA. 2 Acetyl-CoA <=> CoA + Acetoacetyl-CoA (R00238, EC 2.3.1.16, 2.3.1.9). Catalysed by acetyl-CoA C-acetyltransferase: N8I84_11290, N8I84_12965, N8I84_16945, N8I84_23275, N8I84_27295, N8I84_34120, N8I84_37120; acetyl-CoA acyltransferase: N8I84_07240, N8I84_11290, N8I84_12965, N8I84_30270.
[Dihydrolipoyllysine-residue (2-methylpropanoyl)transferase] S-(2-methylpropanoyl)dihydrolipoyllysine => 2-Methylpropanoyl-CoA + Enzyme N6-(dihydrolipoyl)lysine. 2-Methylpropanoyl-CoA + Enzyme N6-(dihydrolipoyl)lysine <=> CoA + [Dihydrolipoyllysine-residue (2-methylpropanoyl)transferase] S-(2-methylpropanoyl)dihydrolipoyllysine (R02662, EC 2.3.1.168). Catalysed by 2-oxoisovalerate dehydrogenase E2 component (dihydrolipoyl transacylase): N8I84_21115, N8I84_21165.
2-Methylpropanoyl-CoA => 2-Methylprop-2-enoyl-CoA. 2-Methylpropanoyl-CoA + Acceptor <=> 2-Methylprop-2-enoyl-CoA + Reduced acceptor (R02661, EC 1.3.8.5, 1.3.8.7). Catalysed by acyl-CoA dehydrogenase: N8I84_09310, N8I84_30155; short-chain 2-methylacyl-CoA dehydrogenase: N8I84_15325.
2-Methylprop-2-enoyl-CoA => (S)-3-Hydroxyisobutyryl-CoA. 2-Methylprop-2-enoyl-CoA + H2O <=> (S)-3-Hydroxyisobutyryl-CoA (R04224, EC 4.2.1.17). Catalysed by enoyl-CoA hydratase: N8I84_03730, N8I84_27575; 3-hydroxyacyl-CoA dehydrogenase / enoyl-CoA hydratase / 3-hydroxybutyryl-CoA epimerase: N8I84_34125.
(S)-3-Hydroxyisobutyrate <=> (S)-Methylmalonate semialdehyde. (S)-3-Hydroxyisobutyrate + NAD+ <=> (S)-Methylmalonate semialdehyde + NADH + H+ (R05066, EC 1.1.1.31). Catalysed by 3-hydroxyisobutyrate dehydrogenase: N8I84_17495, N8I84_33595.
(S)-Methylmalonate semialdehyde => Methylmalonate. (S)-Methylmalonate semialdehyde + NAD+ + H2O <=> Methylmalonate + NADH + H+ (R03869, EC 1.2.1.3). Catalysed by aldehyde dehydrogenase (NAD+): N8I84_03610, N8I84_06020, N8I84_09395, N8I84_12915, N8I84_22545, N8I84_24940.
Methylmalonate => (R)-Methylmalonyl-CoA. Methylmalonate + CoA + ATP <=> (R)-Methylmalonyl-CoA + AMP + Diphosphate (R03383, EC 6.2.1.-). Catalysed by malonyl-CoA/methylmalonyl-CoA synthetase: N8I84_13415.
3-Methylcrotonyl-CoA <=> 3-Hydroxyisovaleryl-CoA. 3-Hydroxyisovaleryl-CoA <=> 3-Methylcrotonyl-CoA + H2O (R04137, EC 4.2.1.17). Catalysed by enoyl-CoA hydratase: N8I84_03730, N8I84_27575; 3-hydroxyacyl-CoA dehydrogenase / enoyl-CoA hydratase / 3-hydroxybutyryl-CoA epimerase: N8I84_34125.
Acetoacetate => Acetoacetyl-CoA. ATP + Acetoacetate + CoA <=> AMP + Diphosphate + Acetoacetyl-CoA (R01357, EC 6.2.1.16). Catalysed by acetoacetyl-CoA synthetase: N8I84_07570, N8I84_31725.
L-Valine <=> 3-Methyl-2-oxobutanoic acid. L-Valine + 2-Oxoglutarate <=> 3-Methyl-2-oxobutanoic acid + L-Glutamate (R01214, EC 2.6.1.42). Catalysed by branched-chain amino acid aminotransferase: N8I84_08430, N8I84_27965.
L-Valine <=> 3-Methyl-2-oxobutanoic acid. L-Valine + H2O + NAD+ <=> 3-Methyl-2-oxobutanoic acid + Ammonia + NADH + H+ (R01434, EC 1.4.1.23). Catalysed by valine dehydrogenase (NAD+): N8I84_19880.
2-Methyl-3-oxopropanoate => Propanoyl-CoA. 2-Methyl-3-oxopropanoate + CoA + NAD+ <=> Propanoyl-CoA + CO2 + NADH + H+ (R00922, EC 1.2.1.27). Catalysed by malonate-semialdehyde dehydrogenase (acetylating) / methylmalonate-semialdehyde dehydrogenase: mmsA (N8I84_15010), N8I84_32260.
L-Isoleucine <=> (S)-3-Methyl-2-oxopentanoic acid. L-Isoleucine + 2-Oxoglutarate <=> (S)-3-Methyl-2-oxopentanoic acid + L-Glutamate (R02199, EC 2.6.1.42). Catalysed by branched-chain amino acid aminotransferase: N8I84_08430, N8I84_27965.
L-3-Aminoisobutanoate <=> (S)-Methylmalonate semialdehyde. L-3-Aminoisobutanoate + 2-Oxoglutarate <=> (S)-Methylmalonate semialdehyde + L-Glutamate (R04188, EC 2.6.1.22). Catalysed by 4-aminobutyrate aminotransferase / (S)-3-amino-2-methylpropionate transaminase / 5-aminovalerate transaminase: gabT (N8I84_28640).

Other genes on the map
N8I84_34015: CoA transferase subunit
N8I84_34010: CoA transferase subunit
